Organism: Callithrix jacchus

Receptors in cell-cell communication lists:
1. FCRL4: listed by ConnectomeDB2025; inferred from the human pair; PMID 21982860

Ligand: TFF1